External stimuli response > light > red/far red light > substrate adaptor module of CUL4-DDB1 ubiquitin ligase complex > regulator component SPA
Cucumis sativus, MapMan bin assignment (MapMan store resource 536)

Identifier: 26.1.1.4.2
Parent bin: External stimuli response > light > red/far red light > substrate adaptor module of CUL4-DDB1 ubiquitin ligase complex

Genes assigned to this bin (1):
- csav3_5g002160
